# C9
Organism: Equus caballus
Protein name: Complement component C9

Receptors in cell-cell communication lists:
CD59: listed by ConnectomeDB2025; inferred from the human pair; PMID 16844690